Organism: Anthoceros agrestis
Source: MapMan bin assignment (PLAZA 5.0)

Genes assigned to this bin (16):
AagrBONN_evm.TU.Sc2ySwM_117.2321, AagrBONN_evm.TU.Sc2ySwM_117.2327, AagrBONN_evm.TU.Sc2ySwM_117.3484, AagrBONN_evm.TU.Sc2ySwM_117.361, AagrBONN_evm.TU.Sc2ySwM_340.10, AagrBONN_evm.TU.Sc2ySwM_340.4, AagrBONN_evm.TU.Sc2ySwM_340.7, AagrBONN_evm.TU.Sc2ySwM_362.1078, AagrBONN_evm.TU.Sc2ySwM_362.2007, AagrBONN_evm.TU.Sc2ySwM_362.2830, AagrBONN_evm.TU.Sc2ySwM_362.2847, AagrBONN_evm.TU.Sc2ySwM_362.325, AagrBONN_evm.TU.Sc2ySwM_362.328, AagrBONN_evm.TU.Sc2ySwM_368.203, AagrBONN_evm.TU.Sc2ySwM_368.26, AagrBONN_evm.TU.Sc2ySwM_368.8

MapMan bin: Phytohormone action > gibberellin > biosynthesis > ent-copalyl diphosphate synthase
Identifier: 11.6.1.1
Parent bin: Phytohormone action > gibberellin > biosynthesis
